Organism: Cystobacter ferrugineus. Proteins placed by automatic annotation (unreviewed entries).

Sub-pathway: UMP from uracil
Step 1 of 1: uracil phosphoribosyltransferase (EC 2.4.2.9). Genes: upp (BON30_34705, A0A1L9B292)
  UMP + diphosphate = 5-phospho-alpha-D-ribose 1-diphosphate + uracil [RHEA:13017]

Sub-pathway: UMP from uridine
Step 1 of 1: uridine/cytidine kinase (EC 2.7.1.48). Genes: udk (BON30_43275, A0A1L9AX83)
  uridine + ATP = UMP + ADP + H(+) [RHEA:16825]
  cytidine + ATP = CMP + ADP + H(+) [RHEA:24674]

Pathway: UMP biosynthesis via salvage pathway (pyrimidine metabolism) in Cystobacter ferrugineus.
